A KEGG organism pathway
Organism: Tenacibaculum jejuense (Prokaryotes > Bacteria > Bacteroidota > Tenacibaculum)
The steps and any description are KEGG's general ones. This genome's genes are matched to them by orthology.

[Reaction sequence 1]
(1) Sulfate <=> Adenylyl sulfate. ATP + Sulfate <=> Diphosphate + Adenylyl sulfate (R00529, EC 2.7.7.4). Catalysed by sulfate adenylyltransferase subunit 1: cysN (TJEJU_3526); sulfate adenylyltransferase subunit 2: cysD (TJEJU_3527).
(2) Adenylyl sulfate => 3'-Phosphoadenylyl sulfate. ATP + Adenylyl sulfate <=> ADP + 3'-Phosphoadenylyl sulfate (R00509, EC 2.7.1.25). Catalysed by adenylylsulfate kinase: cysC (TJEJU_0631).
(3) 3'-Phosphoadenylyl sulfate => Sulfite. Thioredoxin + 3'-Phosphoadenylyl sulfate <=> Thioredoxin disulfide + Sulfite + Adenosine 3',5'-bisphosphate (R02021, EC 1.8.4.8). Catalysed by phosphoadenosine phosphosulfate reductase: TJEJU_3528.
(4) Sulfite <=> Hydrogen sulfide. Hydrogen sulfide + 3 NADP+ + 3 H2O <=> Sulfite + 3 NADPH + 3 H+ (R00858, EC 1.8.1.2). Catalysed by sulfite reductase (NADPH) flavoprotein alpha-component: TJEJU_3773. Alternatively: Hydrogen sulfide + 6 Oxidized ferredoxin + 3 H2O <=> Sulfite + 6 Reduced ferredoxin + 6 H+ (R00859, EC 1.8.7.1). Catalysed by sulfite reductase (ferredoxin): sir (TJEJU_3524).

[Further reactions]
  L-Serine => O-Acetyl-L-serine. L-Serine + Acetyl-CoA <=> O-Acetyl-L-serine + CoA (R00586, EC 2.3.1.30). Catalysed by serine O-acetyltransferase: cysE (TJEJU_3519).
  3'-Phosphoadenylyl sulfate => Adenylyl sulfate. 3'-Phosphoadenylyl sulfate + H2O <=> Adenylyl sulfate + Orthophosphate (R00508, EC 3.1.3.7). Catalysed by bifunctional oligoribonuclease and PAP phosphatase NrnA: fjo19 (TJEJU_3174).
  O-Succinyl-L-homoserine + Hydrogen sulfide => Succinate + L-Homocysteine. O-Succinyl-L-homoserine + Hydrogen sulfide <=> L-Homocysteine + Succinate (R01288, EC 2.5.1.-). Catalysed by O-succinylhomoserine sulfhydrylase: TJEJU_3531.
  Thiosulfate => Sulfite. Thiosulfate + Cyanide ion <=> Sulfite + Thiocyanate (R01931, EC 2.8.1.1). Catalysed by thiosulfate/3-mercaptopyruvate sulfurtransferase: TJEJU_2724; thiosulfate sulfurtransferase: TJEJU_0592.

The pathway described above: Sulfur metabolism - Tenacibaculum jejuense
KEGG pathway tje00920
Class: Metabolism > Energy metabolism

[Modules complete in this genome]
  Assimilatory sulfate reduction, sulfate => H2S (M00176)
